ACIN1: predicted functional interactions
Reactome functional interaction network. Organism: Homo sapiens.

ACIN1 has a predicted functional interaction (classifier score) with CPSF6 (0.92), CSNK2A1 (0.90), PNN (0.92), RBBP6 (0.93), SRPK2 (0.94), THRAP3 (0.93).